Vitamin B12 metabolism in Lactobacillus animalis ERR2221327
Subsystem of AGORA2 Lactobacillus animalis ERR2221327, a genome-scale metabolic model of Lactobacillus animalis ERR2221327, version 2.01. It holds 6 reactions.
Reactions are grouped by the subsystem they have in other AGORA2 strains.

reaction | equation | compartment | EC | gene rule | PMID
CBIAT: Cobinamide adenyltransferase | ATP + Cobinamide + proton <-> Adenosyl cobinamide + triphosphate(5-) | cytoplasm | 2.5.1.17 | - | -
ADOCBIK: Adenosyl cobinamide kinase | Adenosyl cobinamide + ATP -> Adenosyl cobinamide phosphate + ADP + proton | cytoplasm | 2.7.1.156 | - | -
ACBIPGT: Adenosyl cobinamide phosphate guanyltransferase | Adenosyl cobinamide phosphate + GTP + proton -> Adenosine-GDP-cobinamide + Diphosphate | cytoplasm | 2.7.1.156 | - | -
ADOCBLS: Adenosylcobalamin 5-phosphate synthase | Adenosine-GDP-cobinamide + N1-(alpha-D-ribosyl)-5,6-dimethylbenzimidazole -> Adenosylcobalamin + GMP + proton | cytoplasm | 3.1.3.73 | - | -
CPPPGO2: Oxygen Independent coproporphyrinogen-III oxidase | 2 S-Adenosyl-L-methionine + Coproporphyrinogen III -> 2 Carbon dioxide + 2 5-Deoxyadenosine + 2 L-methionine + Protoporphyrinogen IX | cytoplasm | 1.3.99.22 | - | -
RZ5PP: alpha-ribazole 5-phosphate phosphatase | N1-(5-Phospho-alpha-D-ribosyl)-5,6-dimethylbenzimidazole + Water -> hydrogenphosphate + N1-(alpha-D-ribosyl)-5,6-dimethylbenzimidazole | cytoplasm | 3.1.3.- | - | -